EMBL GEMs Rhodobacter aestuarii DSM 19945: Transport, Inner Membrane
Organism: Rhodobacter aestuarii DSM 19945
111 reactions and 63 genes.
The model file names no subsystems; reactions are grouped by the subsystem or pathway that their identifiers have in BiGG, VMH, KEGG or MetaCyc, so a group may be only a fragment of its pathway.

- 2-tetradec-7-enoyl-sn-glycerol 3-phosphate [periplasm] => 2-tetradec-7-enoyl-sn-glycerol 3-phosphate [cytosol]. 2-Acyl-sn-glycero-3-phosphatidate (n-C14:1) transporter via facilitated diffusion (periplasm), no gene assigned.
- 2-Acyl-sn-glycero-3-phosphoethanolamine (n-C14:1) [periplasm] => 2-Acyl-sn-glycero-3-phosphoethanolamine (n-C14:1) [cytosol]. 2-Acyl-sn-glycero-3-phosphoethanolamine (n-C14:1) transporter via facilitated diffusion (periplasm), no gene assigned.
- 2-Acyl-sn-glycero-3-phosphoethanolamine (n-C16:1) [periplasm] => 2-Acyl-sn-glycero-3-phosphoethanolamine (n-C16:1) [cytosol]. 2-Acyl-sn-glycero-3-phosphoethanolamine (n-C16:1) transporter via facilitated diffusion (periplasm), no gene assigned.
- 2-Acyl-sn-glycero-3-phosphoethanolamine (n-C18:1) [periplasm] => 2-Acyl-sn-glycero-3-phosphoethanolamine (n-C18:1) [cytosol]. 2-Acyl-sn-glycero-3-phosphoethanolamine (n-C18:1) transporter via facilitated diffusion (periplasm), no gene assigned.
- 2-Acyl-sn-glycero-3-phosphoglycerol (n-C12:0) [periplasm] => 2-Acyl-sn-glycero-3-phosphoglycerol (n-C12:0) [cytosol]. 2-Acyl-sn-glycero-3-phosphoglycerol (n-C12:0) transporter via facilitated diffusion (periplasm), no gene assigned.
- 2-Acyl-sn-glycero-3-phosphoglycerol (n-C14:0) [periplasm] => 2-Acyl-sn-glycero-3-phosphoglycerol (n-C14:0) [cytosol]. 2-Acyl-sn-glycero-3-phosphoglycerol (n-C14:0) transporter via facilitated diffusion (periplasm), no gene assigned.
- 2-Acyl-sn-glycero-3-phosphoglycerol (n-C14:1) [periplasm] => 2-Acyl-sn-glycero-3-phosphoglycerol (n-C14:1) [cytosol]. 2-Acyl-sn-glycero-3-phosphoglycerol (n-C14:1) transporter via facilitated diffusion (periplasm), no gene assigned.
- 2-Acyl-sn-glycero-3-phosphoglycerol (n-C16:0) [periplasm] => 2-Acyl-sn-glycero-3-phosphoglycerol (n-C16:0) [cytosol]. 2-Acyl-sn-glycero-3-phosphoglycerol (n-C16:0) transporter via facilitated diffusion (periplasm), no gene assigned.
- 2-Acyl-sn-glycero-3-phosphoglycerol (n-C16:1) [periplasm] => 2-Acyl-sn-glycero-3-phosphoglycerol (n-C16:1) [cytosol]. 2-Acyl-sn-glycero-3-phosphoglycerol (n-C16:1) transporter via facilitated diffusion (periplasm), no gene assigned.
- 2-Acyl-sn-glycero-3-phosphoglycerol (n-C18:0) [periplasm] => 2-Acyl-sn-glycero-3-phosphoglycerol (n-C18:0) [cytosol]. 2-Acyl-sn-glycero-3-phosphoglycerol (n-C18:0) transporter via facilitated diffusion (periplasm), no gene assigned.
- 2-Acyl-sn-glycero-3-phosphoglycerol (n-C18:1) [periplasm] => 2-Acyl-sn-glycero-3-phosphoglycerol (n-C18:1) [cytosol]. 2-Acyl-sn-glycero-3-phosphoglycerol (n-C18:1) transporter via facilitated diffusion (periplasm), no gene assigned.
- H+ [periplasm] + 4-Hydroxybenzaldehyde [periplasm] => H+ [cytosol] + 4-Hydroxybenzaldehyde [cytosol]. 4-hydroxybenzoaldehyde transport in via proton symport  (periplasm), no gene assigned.
- H+ [periplasm] + 4-Hydroxyphenylacetate [periplasm] => H+ [cytosol] + 4-Hydroxyphenylacetate [cytosol]. 4 hydroxyphenylacetate transport in via proton symport periplasm, encoded by WP_076483653.1.
- Acetate [periplasm] + H+ [periplasm] <=> Acetate [cytosol] + H+ [cytosol]. Acetate reversible transport via proton symport (periplasm), encoded by WP_076485562.1.
- Acetate [periplasm] + Sodium [periplasm] <=> Acetate [cytosol] + Sodium [cytosol]. Na+/Acetate symport (periplasm), encoded by WP_076485562.1.
- ATP [cytosol] + H2O [cytosol] + D-Alanyl-D-alanine [periplasm] => ADP [cytosol] + D-Alanyl-D-alanine [cytosol] + H+ [cytosol] + Phosphate [cytosol]. D-alanyl-D-alanine (DalaDala) transport via ABC system (periplasm), encoded by (WP_076484176.1 and WP_076485579.1 and WP_076485580.1 and WP_076485581.1 and WP_076485582.1) or (WP_076485153.1 and WP_076485579.1 and WP_076485580.1 and WP_076485581.1 and WP_076485582.1) or (WP_076485579.1 and WP_076485580.1 and WP_076485581.1 and WP_076485582.1 and WP_076485583.1).
- ATP [cytosol] + H2O [cytosol] + L-Aspartate [periplasm] => ADP [cytosol] + L-Aspartate [cytosol] + H+ [cytosol] + Phosphate [cytosol]. L-aspartate transport via ABC system (periplasm) (EC 3.6.3.21), encoded by WP_076483949.1 and WP_076483950.1 and WP_076483951.1 and WP_076483952.1.
- H+ [periplasm] + Butanol [periplasm] <=> H+ [cytosol] + Butanol [cytosol]. Butanol transport via proton symport (periplasm), no gene assigned.
- Butyrate (n-C4:0) [periplasm] + H+ [periplasm] <=> Butyrate (n-C4:0) [cytosol] + H+ [cytosol]. Butyrate transport via proton symport, reversible (periplasm), encoded by WP_076485562.1.
- Butyrate (n-C4:0) [periplasm] + Sodium [periplasm] => Butyrate (n-C4:0) [cytosol] + Sodium [cytosol]. Butyrate transport via sodium symport (periplasm), encoded by WP_076485562.1.
- H+ [periplasm] + Benzyl alcohol [periplasm] => H+ [cytosol] + Benzyl alcohol [cytosol]. Benzyl alcohol transport in via proton symport (periplasm), no gene assigned.
- ATP [cytosol] + H2O [cytosol] + Cys-Gly [periplasm] => ADP [cytosol] + Cys-Gly [cytosol] + H+ [cytosol] + Phosphate [cytosol]. L-Cysteinylglycine (Cys-Gly) transport via ABC system (periplasm), encoded by (WP_076484176.1 and WP_076485579.1 and WP_076485580.1 and WP_076485581.1 and WP_076485582.1) or (WP_076485153.1 and WP_076485579.1 and WP_076485580.1 and WP_076485581.1 and WP_076485582.1).
- Succinate [cytosol] + Citrate [periplasm] => Citrate [cytosol] + Succinate [periplasm]. Citrate transport via succinate antiport (periplasm), encoded by WP_076484035.1.
- CO2 [periplasm] <=> CO2 [cytosol]. CO2 transporter via diffusion (periplasm), spontaneous (no gene).
- Coniferol [periplasm] <=> Coniferol [cytosol]. Conyferyl alcohol transport via diffusion   periplasm, no gene assigned.
- D-Alanine [periplasm] + H+ [periplasm] => D-Alanine [cytosol] + H+ [cytosol]. D-alanine transport in via proton symport (periplasm), no gene assigned.
- H+ [periplasm] + D Arabinose [cytosol] => H+ [cytosol] + D Arabinose [periplasm]. D-arabinose transport via proton antiport (periplasm), encoded by WP_076485868.1.
- H+ [periplasm] + 1-deoxy-D-xylulose [periplasm] => 1-deoxy-D-xylulose [cytosol] + H+ [cytosol]. 1-deoxy-d-xyluose transport, no gene assigned.
- Ethanol [periplasm] <=> Ethanol [cytosol]. Ethanol reversible transport via diffusion (periplasm), spontaneous (no gene).
- ATP [cytosol] + Coenzyme A [cytosol] + H+ [periplasm] + Isobutyrate [periplasm] => AMP [cytosol] + H+ [cytosol] + Diphosphate [cytosol] + Isobutyryl-CoA [cytosol]. Fatty-acid--CoA ligase (isobutanoate transport via vectoral Co-A coupling), no gene assigned.
- GTP [cytosol] + H2O [cytosol] + Fe2+ [periplasm] => Fe2+ [cytosol] + GDP [cytosol] + H+ [cytosol] + Phosphate [cytosol]. Iron (II) transport via ABC system (GTP) (periplasm), encoded by WP_076483593.1.
- GTP [cytosol] + H2O [cytosol] + Fe3+ [periplasm] => Fe3+ [cytosol] + GDP [cytosol] + H+ [cytosol] + Phosphate [cytosol]. Iron (III) transport via ABC system (GTP) (periplasm), encoded by WP_076483593.1.
- ATP [cytosol] + Enterochelin [cytosol] + H2O [cytosol] => ADP [cytosol] + H+ [cytosol] + Phosphate [cytosol] + Enterochelin [periplasm]. Enterochelin transport2 via ABC system periplasm, encoded by WP_076484507.1.
- Formamide [cytosol] <=> Formamide [periplasm]. Formamide transport, no gene assigned.
- ATP [cytosol] + H2O [cytosol] + Sn-Glycero-3-phosphocholine [periplasm] => ADP [cytosol] + Sn-Glycero-3-phosphocholine [cytosol] + H+ [cytosol] + Phosphate [cytosol]. Sn-glycerol-3-phosphocholine transport via ABC system (periplasm), encoded by (WP_076483122.1 and WP_076483123.1 and WP_076483124.1 and WP_083951836.1) or (WP_076483122.1 and WP_076483123.1 and WP_076483718.1 and WP_083951836.1).
- ATP [cytosol] + H2O [cytosol] + Sn-Glycero-3-phosphoethanolamine [periplasm] => ADP [cytosol] + Sn-Glycero-3-phosphoethanolamine [cytosol] + H+ [cytosol] + Phosphate [cytosol]. Sn-glycerol-3-phosphoethanolamine transport via ABC system (periplasm), encoded by (WP_076483122.1 and WP_076483123.1 and WP_076483124.1 and WP_083951836.1) or (WP_076483122.1 and WP_076483123.1 and WP_076483718.1 and WP_083951836.1).
- ATP [cytosol] + H2O [cytosol] + Glycerophosphoglycerol [periplasm] => ADP [cytosol] + Glycerophosphoglycerol [cytosol] + H+ [cytosol] + Phosphate [cytosol]. Sn-glycerol-3-phosphoglycerol transport via ABC system (periplasm), encoded by (WP_076483122.1 and WP_076483123.1 and WP_076483124.1 and WP_083951836.1) or (WP_076483122.1 and WP_076483123.1 and WP_076483718.1 and WP_083951836.1).
- D-Galacturonate [periplasm] + H+ [periplasm] <=> D-Galacturonate [cytosol] + H+ [cytosol]. D-galacturonate transport via proton symport, reversible (periplasm), no gene assigned.
- ATP [cytosol] + H2O [cytosol] + L-Glutamate [periplasm] => ADP [cytosol] + L-Glutamate [cytosol] + H+ [cytosol] + Phosphate [cytosol]. L-glutamate transport via ABC system (periplasm) (EC 3.6.3.21), encoded by WP_076483949.1 and WP_076483950.1 and WP_076483951.1 and WP_076483952.1.
- ATP [cytosol] + H2O [cytosol] + Glycine betaine [periplasm] => ADP [cytosol] + Glycine betaine [cytosol] + H+ [cytosol] + Phosphate [cytosol]. Glycine betaine transport via ABC system (periplasm), encoded by WP_076483237.1 and WP_076483238.1 and WP_076483570.1.
- ATP [cytosol] + H2O [cytosol] + Glycerol 2-phosphate [periplasm] => ADP [cytosol] + Glycerol 2-phosphate [cytosol] + H+ [cytosol] + Phosphate [cytosol]. Sn-Glycerol 2-phosphate transport via ABC system (periplasm), encoded by WP_076483122.1 and WP_076483123.1 and WP_076483124.1 and WP_083951836.1.
- ATP [cytosol] + H2O [cytosol] + Glycerol 3-phosphate [periplasm] => ADP [cytosol] + Glycerol 3-phosphate [cytosol] + H+ [cytosol] + Phosphate [cytosol]. Sn-Glycerol 3-phosphate transport via ABC system (periplasm) (EC 3.6.3.20), encoded by (WP_076483122.1 and WP_076483123.1 and WP_076483124.1 and WP_083951836.1) or (WP_076483122.1 and WP_076483123.1 and WP_076483718.1 and WP_083951836.1).
- Glycerol [cytosol] <=> Glycerol [periplasm]. Glycerol transport via channel (periplasm), spontaneous (no gene).
- H2O [periplasm] <=> H2O [cytosol]. H2O transport via diffusion (periplasm), spontaneous (no gene).
- H2 [periplasm] <=> H2 [cytosol]. Hydrogen transport diffusion (periplasm), spontaneous (no gene).
- ATP [cytosol] + H2O [cytosol] + L-Histidine [periplasm] => ADP [cytosol] + H+ [cytosol] + L-Histidine [cytosol] + Phosphate [cytosol]. L-histidine transport via ABC system (periplasm) (EC 3.6.3.21), encoded by (WP_076483949.1 and WP_076483950.1 and WP_076483951.1 and WP_076483952.1) or (WP_076483519.1 and WP_076483520.1 and WP_076483522.1 and WP_076483523.1 and WP_076483614.1).
- ATP [cytosol] + H2O [cytosol] + L-Isoleucine [periplasm] => ADP [cytosol] + H+ [cytosol] + L-Isoleucine [cytosol] + Phosphate [cytosol]. L-isoleucine transport via ABC system (periplasm), encoded by WP_076483949.1 and WP_076483950.1 and WP_076483951.1 and WP_076483952.1.
- ATP [cytosol] + H2O [cytosol] + KDO(2)-lipid IV(A) [cytosol] => ADP [cytosol] + H+ [cytosol] + Phosphate [cytosol] + KDO(2)-lipid IV(A) [periplasm]. KDO(2)-lipid IV A transport via ABC system (periplasm), encoded by WP_076483851.1.
- ATP [cytosol] + H2O [cytosol] + L-Leucine [periplasm] => ADP [cytosol] + H+ [cytosol] + L-Leucine [cytosol] + Phosphate [cytosol]. L-leucine transport via ABC system (periplasm), encoded by (WP_076483949.1 and WP_076483950.1 and WP_076483951.1 and WP_076483952.1) or (WP_076483519.1 and WP_076483520.1 and WP_076483522.1 and WP_076483523.1 and WP_076483614.1).
- L-Lysine [cytosol] + H+ [periplasm] => H+ [cytosol] + L-Lysine [periplasm]. L-lysine transport out via proton antiport (cytoplasm to periplasm), encoded by WP_076483236.1.
- Methanol [periplasm] <=> Methanol [cytosol]. Methanol reversible transport via diffusion (periplasm), spontaneous (no gene).
- ATP [cytosol] + H2O [cytosol] + L-Methionine [periplasm] => ADP [cytosol] + H+ [cytosol] + L-Methionine [cytosol] + Phosphate [cytosol]. L-methionine transport via ABC system (periplasm), encoded by WP_076483949.1 and WP_076483950.1 and WP_076483951.1 and WP_076483952.1.
- H+ [periplasm] + Mn2+ [periplasm] => H+ [cytosol] + Mn2+ [cytosol]. Manganese (Mn+2) transport in via proton symport (periplasm), encoded by WP_076485248.1.
- ATP [cytosol] + H2O [cytosol] + Nitrate [periplasm] => ADP [cytosol] + H+ [cytosol] + Nitrate [cytosol] + Phosphate [cytosol]. Nitrate transport via ABC system (periplasm) (EC 3.6.3.26), encoded by WP_076486000.1 and WP_076486002.1.
- Formate [cytosol] + Oxalate [periplasm] <=> Oxalate [cytosol] + Formate [periplasm]. Oxalate:Formate antiporter (periplasm), no gene assigned.
- ATP [cytosol] + H2O [cytosol] + 1,2-didodecanoyl-sn-glycerol 3-phosphate [cytosol] => ADP [cytosol] + H+ [cytosol] + Phosphate [cytosol] + 1,2-didodecanoyl-sn-glycerol 3-phosphate [periplasm]. Phosphatidate transport via ABC system (n-C12:0, periplasm), encoded by WP_076483851.1.
- ATP [cytosol] + H2O [cytosol] + 1,2-ditetradecanoyl-sn-glycerol 3-phosphate [cytosol] => ADP [cytosol] + H+ [cytosol] + Phosphate [cytosol] + 1,2-ditetradecanoyl-sn-glycerol 3-phosphate [periplasm]. Phosphatidate transport via ABC system (n-C14:0, periplasm), encoded by WP_076483851.1.
- ATP [cytosol] + H2O [cytosol] + 1,2-ditetradec-7-enoyl-sn-glycerol 3-phosphate [cytosol] => ADP [cytosol] + H+ [cytosol] + Phosphate [cytosol] + 1,2-ditetradec-7-enoyl-sn-glycerol 3-phosphate [periplasm]. Phosphatidate transport via ABC system (n-C14:1, periplasm), encoded by WP_076483851.1.
- ATP [cytosol] + H2O [cytosol] + 1,2-dihexadecanoyl-sn-glycerol 3-phosphate [cytosol] => ADP [cytosol] + H+ [cytosol] + Phosphate [cytosol] + 1,2-dihexadecanoyl-sn-glycerol 3-phosphate [periplasm]. Phosphatidate transport via ABC system (n-C16:0, periplasm), encoded by WP_076483851.1.
- ATP [cytosol] + H2O [cytosol] + 1,2-dihexadec-9-enoyl-sn-glycerol 3-phosphate [cytosol] => ADP [cytosol] + H+ [cytosol] + Phosphate [cytosol] + 1,2-dihexadec-9-enoyl-sn-glycerol 3-phosphate [periplasm]. Phosphatidate transport via ABC system (n-C16:1, periplasm), encoded by WP_076483851.1.
- ATP [cytosol] + H2O [cytosol] + 1,2-dioctadecanoyl-sn-glycerol 3-phosphate [cytosol] => ADP [cytosol] + H+ [cytosol] + Phosphate [cytosol] + 1,2-dioctadecanoyl-sn-glycerol 3-phosphate [periplasm]. Phosphatidate transport via ABC system (n-C18:0, periplasm), encoded by WP_076483851.1.
- ATP [cytosol] + H2O [cytosol] + 1,2-dioctadec-11-enoyl-sn-glycerol 3-phosphate [cytosol] => ADP [cytosol] + H+ [cytosol] + Phosphate [cytosol] + 1,2-dioctadec-11-enoyl-sn-glycerol 3-phosphate [periplasm]. Phosphatidate transport via ABC system (n-C18:1, periplasm), encoded by WP_076483851.1.
- Sodium [periplasm] + Phenylacetic acid [periplasm] <=> Sodium [cytosol] + Phenylacetic acid [cytosol]. Phenylacetic acid transport via sodium symport MSF, no gene assigned.
- ATP [cytosol] + H2O [cytosol] + Phosphatidylethanolamine (didodecanoyl, n-C12:0) [cytosol] => ADP [cytosol] + H+ [cytosol] + Phosphate [cytosol] + Phosphatidylethanolamine (didodecanoyl, n-C12:0) [periplasm]. Phosphatidylethanolamine transport via ABC system (n-C12:0, periplasm), encoded by WP_076483851.1 or WP_076486243.1.
- ATP [cytosol] + H2O [cytosol] + Phosphatidylethanolamine (ditetradecanoyl, n-C14:0) [cytosol] => ADP [cytosol] + H+ [cytosol] + Phosphate [cytosol] + Phosphatidylethanolamine (ditetradecanoyl, n-C14:0) [periplasm]. Phosphatidylethanolamine transport via ABC system (n-C14:0, periplasm), encoded by WP_076483851.1.
- ATP [cytosol] + H2O [cytosol] + Phosphatidylethanolamine (ditetradec-7-enoyl, n-C14:1) [cytosol] => ADP [cytosol] + H+ [cytosol] + Phosphate [cytosol] + Phosphatidylethanolamine (ditetradec-7-enoyl, n-C14:1) [periplasm]. Phosphatidylethanolamine transport via ABC system (n-C14:1, periplasm), encoded by WP_076483851.1.
- ATP [cytosol] + H2O [cytosol] + Phosphatidylethanolamine (dihexadecanoyl, n-C16:0) [cytosol] => ADP [cytosol] + H+ [cytosol] + Phosphate [cytosol] + Phosphatidylethanolamine (dihexadecanoyl, n-C16:0) [periplasm]. Phosphatidylethanolamine transport via ABC system (n-C16:0, periplasm), encoded by WP_076483851.1 or WP_076486243.1.
- ATP [cytosol] + H2O [cytosol] + Phosphatidylethanolamine (dihexadec-9enoyl, n-C16:1) [cytosol] => ADP [cytosol] + H+ [cytosol] + Phosphate [cytosol] + Phosphatidylethanolamine (dihexadec-9enoyl, n-C16:1) [periplasm]. Phosphatidylethanolamine transport via ABC system (n-C16:1, periplasm), encoded by WP_076483851.1 or WP_076486243.1.
- ATP [cytosol] + H2O [cytosol] + Phosphatidylethanolamine (dioctadecanoyl, n-C18:0) [cytosol] => ADP [cytosol] + H+ [cytosol] + Phosphate [cytosol] + Phosphatidylethanolamine (dioctadecanoyl, n-C18:0) [periplasm]. Phosphatidylethanolamine transport via ABC system (n-C18:0, periplasm), encoded by WP_076483851.1 or WP_076486243.1.
- ATP [cytosol] + H2O [cytosol] + Phosphatidylethanolamine (dioctadec-11-enoyl, n-C18:1) [cytosol] => ADP [cytosol] + H+ [cytosol] + Phosphate [cytosol] + Phosphatidylethanolamine (dioctadec-11-enoyl, n-C18:1) [periplasm]. Phosphatidylethanolamine transport via ABC system (n-C18:1, periplasm), encoded by WP_076483851.1 or WP_076486243.1.
- ATP [cytosol] + H2O [cytosol] + Phosphatidylglycerol (didodecanoyl, n-C12:0) [cytosol] => ADP [cytosol] + H+ [cytosol] + Phosphate [cytosol] + Phosphatidylglycerol (didodecanoyl, n-C12:0) [periplasm]. Phosphatidylglycerol transport via ABC system (n-C12:0, periplasm), encoded by WP_076483851.1.
- ATP [cytosol] + H2O [cytosol] + Phosphatidylglycerol (ditetradecanoyl, n-C14:0) [cytosol] => ADP [cytosol] + H+ [cytosol] + Phosphate [cytosol] + Phosphatidylglycerol (ditetradecanoyl, n-C14:0) [periplasm]. Phosphatidylglycerol transport via ABC system (n-C14:0, periplasm), encoded by WP_076483851.1.
- ATP [cytosol] + H2O [cytosol] + Phosphatidylglycerol (ditetradec-7-enoyl, n-C14:1) [cytosol] => ADP [cytosol] + H+ [cytosol] + Phosphate [cytosol] + Phosphatidylglycerol (ditetradec-7-enoyl, n-C14:1) [periplasm]. Phosphatidylglycerol transport via ABC system (n-C14:1, periplasm), encoded by WP_076483851.1.
- ATP [cytosol] + H2O [cytosol] + Phosphatidylglycerol (dihexadecanoyl, n-C16:0) [cytosol] => ADP [cytosol] + H+ [cytosol] + Phosphate [cytosol] + Phosphatidylglycerol (dihexadecanoyl, n-C16:0) [periplasm]. Phosphatidylglycerol transport via ABC system (n-C16:0, periplasm), encoded by WP_076483851.1.
- ATP [cytosol] + H2O [cytosol] + Phosphatidylglycerol (dihexadec-9-enoyl, n-C16:1) [cytosol] => ADP [cytosol] + H+ [cytosol] + Phosphate [cytosol] + Phosphatidylglycerol (dihexadec-9-enoyl, n-C16:1) [periplasm]. Phosphatidylglycerol transport via ABC system (n-C16:1, periplasm), encoded by WP_076483851.1.
- ATP [cytosol] + H2O [cytosol] + Phosphatidylglycerol (dioctadecanoyl, n-C18:0) [cytosol] => ADP [cytosol] + H+ [cytosol] + Phosphate [cytosol] + Phosphatidylglycerol (dioctadecanoyl, n-C18:0) [periplasm]. Phosphatidylglycerol transport via ABC system (n-C18:0, periplasm), encoded by WP_076483851.1.
- ATP [cytosol] + H2O [cytosol] + Phosphatidylglycerol (dioctadec-11-enoyl, n-C18:1) [cytosol] => ADP [cytosol] + H+ [cytosol] + Phosphate [cytosol] + Phosphatidylglycerol (dioctadec-11-enoyl, n-C18:1) [periplasm]. Phosphatidylglycerol transport via ABC system (n-C18:1, periplasm), encoded by WP_076483851.1.
- ATP [cytosol] + H2O [cytosol] + Phosphatidylglycerophosphate (didodecanoyl, n-C12:0) [cytosol] => ADP [cytosol] + H+ [cytosol] + Phosphate [cytosol] + Phosphatidylglycerophosphate (didodecanoyl, n-C12:0) [periplasm]. Phosphatidylglycerophosphate transport via ABC system (n-C12:0, periplasm), encoded by WP_076483851.1 or WP_076486243.1.
- ATP [cytosol] + H2O [cytosol] + Phosphatidylglycerophosphate (ditetradecanoyl, n-C14:0) [cytosol] => ADP [cytosol] + H+ [cytosol] + Phosphate [cytosol] + Phosphatidylglycerophosphate (ditetradecanoyl, n-C14:0) [periplasm]. Phosphatidylglycerophosphate transport via ABC system (n-C14:0, periplasm), encoded by WP_076483851.1.
- ATP [cytosol] + H2O [cytosol] + Phosphatidylglycerophosphate (ditetradec-7-enoyl, n-C14:1) [cytosol] => ADP [cytosol] + H+ [cytosol] + Phosphate [cytosol] + Phosphatidylglycerophosphate (ditetradec-7-enoyl, n-C14:1) [periplasm]. Phosphatidylglycerophosphate transport via ABC system (n-C14:1, periplasm), encoded by WP_076483851.1.
- ATP [cytosol] + H2O [cytosol] + Phosphatidylglycerophosphate (dihexadecanoyl, n-C16:0) [cytosol] => ADP [cytosol] + H+ [cytosol] + Phosphate [cytosol] + Phosphatidylglycerophosphate (dihexadecanoyl, n-C16:0) [periplasm]. Phosphatidylglycerophosphate transport via ABC system (n-C16:0, periplasm), encoded by WP_076483851.1 or WP_076486243.1.
- ATP [cytosol] + H2O [cytosol] + Phosphatidylglycerophosphate (dihexadec-9-enoyl, n-C16:1) [cytosol] => ADP [cytosol] + H+ [cytosol] + Phosphate [cytosol] + Phosphatidylglycerophosphate (dihexadec-9-enoyl, n-C16:1) [periplasm]. Phosphatidylglycerophosphate transport via ABC system (n-C16:1, periplasm), encoded by WP_076483851.1 or WP_076486243.1.
- ATP [cytosol] + H2O [cytosol] + Phosphatidylglycerophosphate (dioctadecanoyl, n-C18:0) [cytosol] => ADP [cytosol] + H+ [cytosol] + Phosphate [cytosol] + Phosphatidylglycerophosphate (dioctadecanoyl, n-C18:0) [periplasm]. Phosphatidylglycerophosphate transport via ABC system (n-C18:0, periplasm), encoded by WP_076483851.1 or WP_076486243.1.
- ATP [cytosol] + H2O [cytosol] + Phosphatidylglycerophosphate (dioctadec-11-enoyl, n-C18:1) [cytosol] => ADP [cytosol] + H+ [cytosol] + Phosphate [cytosol] + Phosphatidylglycerophosphate (dioctadec-11-enoyl, n-C18:1) [periplasm]. Phosphatidylglycerophosphate transport via ABC system (n-C18:1, periplasm), encoded by WP_076483851.1 or WP_076486243.1.
- ATP [cytosol] + H2O [cytosol] + Protoheme [cytosol] => ADP [cytosol] + H+ [cytosol] + Phosphate [cytosol] + Protoheme [periplasm]. Protoheme transport via ABC system (periplasm) (EC 3.6.3.41), encoded by (WP_076483452.1 and WP_076484580.1 and WP_083951900.1) or (WP_076483455.1 and WP_076483456.1 and WP_076483457.1).
- H+ [periplasm] + Propionate (n-C3:0) [periplasm] => H+ [cytosol] + Propionate (n-C3:0) [cytosol]. H+/Propionate symporter (periplasm), encoded by WP_076485562.1.
- Sodium [periplasm] + Propionate (n-C3:0) [periplasm] => Sodium [cytosol] + Propionate (n-C3:0) [cytosol]. Na+/Propionate symporter (periplasm), encoded by WP_076485562.1.
- ATP [cytosol] + H2O [cytosol] + L-Proline [periplasm] => ADP [cytosol] + H+ [cytosol] + Phosphate [cytosol] + L-Proline [cytosol]. L-proline transport via ABC system (periplasm), encoded by (WP_076483237.1 and WP_076483238.1 and WP_076483570.1) or (WP_076483949.1 and WP_076483950.1 and WP_076483951.1 and WP_076483952.1) or (WP_076483519.1 and WP_076483520.1 and WP_076483522.1 and WP_076483523.1 and WP_076483614.1).
- H+ [periplasm] + L-Proline [periplasm] <=> H+ [cytosol] + L-Proline [cytosol]. L-proline reversible transport via proton symport (periplasm), no gene assigned.
- ATP [cytosol] + H2O [cytosol] + L-Prolinylglycine [periplasm] => ADP [cytosol] + H+ [cytosol] + Phosphate [cytosol] + L-Prolinylglycine [cytosol]. L-Prolinylglycine (Pro-Gly) transport via ABC system (periplasm), encoded by (WP_076484176.1 and WP_076485579.1 and WP_076485580.1 and WP_076485581.1 and WP_076485582.1) or (WP_076485153.1 and WP_076485579.1 and WP_076485580.1 and WP_076485581.1 and WP_076485582.1).
- ATP [cytosol] + H2O [cytosol] + Putrescine [periplasm] => ADP [cytosol] + H+ [cytosol] + Phosphate [cytosol] + Putrescine [cytosol]. Putrescine transport via ABC system (periplasm) (EC 3.6.3.31), encoded by WP_076485680.1 or (WP_076484179.1 and WP_076484180.1 and WP_076484181.1 and WP_076484182.1).
- H+ [periplasm] + Pyruvate [periplasm] <=> H+ [cytosol] + Pyruvate [cytosol]. Pyruvate reversible transport via proton symport (periplasm), encoded by WP_076485562.1.
- Sodium [periplasm] + Pyruvate [periplasm] => Sodium [cytosol] + Pyruvate [cytosol]. Pyruvate transport via sodium symport, encoded by WP_076485562.1.
- ATP [cytosol] + H2O [cytosol] + D-Ribose [periplasm] => ADP [cytosol] + H+ [cytosol] + Phosphate [cytosol] + D-Ribose [cytosol]. D-ribose transport via ABC system (periplasm) (EC 3.6.3.17), encoded by WP_076485870.1.
- ATP [cytosol] + H2O [cytosol] + Salmochelin-S4 [cytosol] => ADP [cytosol] + H+ [cytosol] + Phosphate [cytosol] + Salmochelin-S4 [periplasm]. Salmochelin S4 transport via ABC system periplasm, encoded by WP_076484507.1.
- H+ [periplasm] + L-Serine [periplasm] <=> H+ [cytosol] + L-Serine [cytosol]. L-serine reversible transport via proton symport (periplasm), no gene assigned.
- ATP [cytosol] + H2O [cytosol] + Taurine [periplasm] => ADP [cytosol] + H+ [cytosol] + Phosphate [cytosol] + Taurine [cytosol]. Taurine transport via ABC system (periplasm) (EC 3.6.3.36), no gene assigned.
- ATP [cytosol] + H2O [cytosol] + L-Valine [periplasm] => ADP [cytosol] + H+ [cytosol] + Phosphate [cytosol] + L-Valine [cytosol]. L-valine transport via ABC system (periplasm), encoded by WP_076483949.1 and WP_076483950.1 and WP_076483951.1 and WP_076483952.1.
- H+ [periplasm] + Vanillin [periplasm] <=> H+ [cytosol] + Vanillin [cytosol]. Vanillinproton symport transport, no gene assigned.
- ATP [cytosol] + H2O [cytosol] + D-Xylose [periplasm] => ADP [cytosol] + H+ [cytosol] + Phosphate [cytosol] + D-Xylose [cytosol]. D-xylose transport via ABC system (periplasm), encoded by (WP_076484361.1 and WP_076484362.1 and WP_076485773.1) or (WP_076484361.1 and WP_076484362.1 and WP_076486028.1).
- ATP [cytosol] + H2O [cytosol] + L-Arginine [periplasm] => ADP [cytosol] + L-Arginine [cytosol] + H+ [cytosol] + Phosphate [cytosol]. L-arginine transport via ABC system (periplasm) (EC 3.6.3.21), encoded by WP_076483949.1 and WP_076483950.1 and WP_076483951.1 and WP_076483952.1.
- L-Arginine [cytosol] + H+ [periplasm] => H+ [cytosol] + L-Arginine [periplasm]. L-arginine transport out via proton antiport (cytoplasm to periplasm), encoded by WP_076483236.1.
- ATP [cytosol] + L-Cysteine [cytosol] + H2O [cytosol] => ADP [cytosol] + H+ [cytosol] + Phosphate [cytosol] + L-Cysteine [periplasm]. L-cysteine export via ABC system (cytoplasm to periplasm) (EC 3.6.3.21), encoded by (WP_076486249.1 and WP_076486372.1) or (WP_076486371.1 and WP_076486372.1).
- ATP [cytosol] + H2O [cytosol] + L-Cysteine [periplasm] => ADP [cytosol] + L-Cysteine [cytosol] + H+ [cytosol] + Phosphate [cytosol]. L-cysteine uptake via ABC system (periplasm) (EC 3.6.3.21), no gene assigned.
- L-Cysteine [cytosol] => L-Cysteine [periplasm]. L-cysteine export via facilitated transport, encoded by WP_076483144.1.
- ATP [cytosol] + Reduced glutathione [cytosol] + H2O [cytosol] => ADP [cytosol] + H+ [cytosol] + Phosphate [cytosol] + Reduced glutathione [periplasm]. Glutathione export via ABC system (cytoplasm to periplasm), encoded by (WP_076486249.1 and WP_076486372.1) or (WP_076486371.1 and WP_076486372.1).
- ATP [cytosol] + H2O [cytosol] + Reduced glutathione [periplasm] => ADP [cytosol] + Reduced glutathione [cytosol] + H+ [cytosol] + Phosphate [cytosol]. Reduced glutathione via ABC system (periplasm), encoded by WP_076484176.1 and WP_076484257.1 and WP_076485152.1 and WP_083952166.1.
- H+ [cytosol] + Indole [cytosol] => H+ [periplasm] + Indole [periplasm]. Indole transport via proton symport, irreversible (periplasm), encoded by WP_076486148.1 or (WP_076486148.1 and WP_076486149.1) or (WP_076483820.1 and WP_076486148.1 and WP_076486149.1).
- H+ [periplasm] + Indole [periplasm] <=> H+ [cytosol] + Indole [cytosol]. Indole transport via proton symport, reversible (periplasm), no gene assigned.
- ATP [cytosol] + H2O [cytosol] + Spermidine [periplasm] => ADP [cytosol] + H+ [cytosol] + Phosphate [cytosol] + Spermidine [cytosol]. Spermidine transport via ABC system (periplasm) (EC 3.6.3.31), encoded by WP_076484179.1 and WP_076484180.1 and WP_076484181.1 and WP_076484182.1.
- Spermidine [cytosol] + H+ [periplasm] => H+ [cytosol] + Spermidine [periplasm]. Spermidine transport out via proton antiport (periplasm), encoded by WP_076484741.1.

Genes: WP_076483653.1, WP_076485562.1, WP_076484176.1, WP_076485579.1, WP_076485580.1, WP_076485581.1, WP_076485582.1, WP_076485153.1, WP_076485583.1, WP_076483949.1, WP_076483950.1, WP_076483951.1, WP_076483952.1, WP_076483236.1, WP_076484035.1, WP_076486249.1, WP_076486372.1, WP_076486371.1, WP_076483144.1, WP_076485868.1, WP_076483593.1, WP_076484507.1, WP_076483122.1, WP_076483123.1, WP_076483124.1, WP_083951836.1, WP_076483718.1, WP_076483237.1, WP_076483238.1, WP_076483570.1, WP_076484257.1, WP_076485152.1, WP_083952166.1, WP_076483519.1, WP_076483520.1, WP_076483522.1, WP_076483523.1, WP_076483614.1, WP_076486148.1, WP_076486149.1, WP_076483820.1, WP_076483851.1, WP_076485248.1, WP_076486000.1, WP_076486002.1, WP_076486243.1, WP_076483452.1, WP_076484580.1, WP_083951900.1, WP_076483455.1, WP_076483456.1, WP_076483457.1, WP_076485680.1, WP_076484179.1, WP_076484180.1, WP_076484181.1, WP_076484182.1, WP_076485870.1, WP_076484741.1, WP_076484361.1, WP_076484362.1, WP_076485773.1, WP_076486028.1